Organism: Eucalyptus grandis
Source: MapMan bin assignment (MapMan 3, Phytozome 201)

Genes assigned to this bin (95):
- EUGRSUZ_B00833
- LOC104445590 (oligopeptide transporter 3)
- LOC104438533 (protein NRT1/ PTR FAMILY 6.2)
- LOC104422548 (protein NRT1/ PTR FAMILY 5.6)
- LOC104424234 (metal-nicotianamine transporter YSL2)
- LOC104419855 (oligopeptide transporter 4)
- LOC104446974 (protein NRT1/ PTR FAMILY 4.5)
- LOC104427210 (protein NRT1/ PTR FAMILY 2.8)
- LOC104418916 (protein NRT1/ PTR FAMILY 2.11)
- EUGRSUZ_C00586
- LOC104426327 (protein NRT1/ PTR FAMILY 2.9)
- LOC104438261 (protein NRT1/ PTR FAMILY 1.2)
- LOC104421697 (protein NRT1/ PTR FAMILY 2.6)
- EUGRSUZ_K02320
- LOC104423513 (protein NRT1/ PTR FAMILY 2.7)
- LOC104455604 (protein NRT1/ PTR FAMILY 5.2)
- XM_030638079.1
- LOC104455583 (protein NRT1/ PTR FAMILY 5.2)
- LOC104443991 (mitochondrial inner membrane protein OXA1)
- LOC104433596 (protein NRT1/ PTR FAMILY 2.13)
- EUGRSUZ_K00413
- XM_030647425.1
- LOC104425875 (probable metal-nicotianamine transporter YSL8)
- LOC104428840 (oligopeptide transporter 7-like)
- EUGRSUZ_L01683
- LOC104441616 (metal-nicotianamine transporter YSL1)
- LOC104431601 (protein NRT1/ PTR FAMILY 4.5)
- LOC104443367 (mitochondrial inner membrane protein OXA1-like)
- LOC104424734 (protein NRT1/ PTR FAMILY 6.4)
- EUGRSUZ_B02630
- LOC104452950 (oligopeptide transporter 4)
- EUGRSUZ_K02915
- LOC104417202 (protein NRT1/ PTR FAMILY 5.2)
- LOC104449841 (protein NRT1/ PTR FAMILY 5.10)
- LOC104437505 (metal-nicotianamine transporter YSL3)
- LOC104440338 (protein NRT1/ PTR FAMILY 1.2)
- LOC104420829 (oligopeptide transporter 4)
- LOC104416275 (probable metal-nicotianamine transporter YSL5)
- LOC104417198 (protein NRT1/ PTR FAMILY 5.2)
- XM_030638078.1
- LOC104451722 (protein NRT1/ PTR FAMILY 8.1)
- EUGRSUZ_L00776
- EUGRSUZ_L00777
- EUGRSUZ_F02994
- LOC104418906 (protein NRT1/ PTR FAMILY 2.11)
- LOC104434315 (protein NRT1/ PTR FAMILY 2.8)
- LOC104453986 (protein NRT1/ PTR FAMILY 4.6)
- XM_030654804.1
- LOC104421869 (protein NRT1/ PTR FAMILY 5.4)
- LOC104428147 (oligopeptide transporter 3)
- LOC104425876 (probable metal-nicotianamine transporter YSL8)
- LOC104421698 (protein NRT1/ PTR FAMILY 2.7)
- LOC104427362 (protein NRT1/ PTR FAMILY 5.2)
- LOC104434285 (probable metal-nicotianamine transporter YSL7)
- LOC104443799 (protein NRT1/ PTR FAMILY 3.1)
- XM_030651463.1
- LOC104444514 (protein NRT1/ PTR FAMILY 7.3)
- EUGRSUZ_A01363
- LOC104422401 (protein NRT1/ PTR FAMILY 8.1)
- LOC104422771 (oligopeptide transporter 7-like)
- LOC104428148 (oligopeptide transporter 3)
- LOC104416302 (protein NRT1/ PTR FAMILY 4.2)
- LOC104441174 (oligopeptide transporter 1)
- LOC104422409 (protein NRT1/ PTR FAMILY 8.1)
- LOC104455762 (protein NRT1/ PTR FAMILY 4.6)
- LOC104449894 (protein NRT1/ PTR FAMILY 1.2)
- LOC104450744 (protein NRT1/ PTR FAMILY 4.4)
- LOC104435394 (protein NRT1/ PTR FAMILY 7.1)
- LOC104456433 (probable metal-nicotianamine transporter YSL5)
- LOC104420830 (oligopeptide transporter 4)
- EUGRSUZ_B03024
- LOC104426331 (protein NRT1/ PTR FAMILY 2.9)
- LOC104434284 (probable metal-nicotianamine transporter YSL7)
- LOC104422583 (protein NRT1/ PTR FAMILY 5.8)
- LOC104415315 (protein NRT1/ PTR FAMILY 4.5)
- XM_030647445.1
- EUGRSUZ_B01888
- EUGRSUZ_B03025
- EUGRSUZ_D00938
- LOC104421899 (probable metal-nicotianamine transporter YSL5)
- EUGRSUZ_J02450
- LOC104425877 (probable metal-nicotianamine transporter YSL7)
- LOC104433128 (protein NRT1/ PTR FAMILY 8.1)
- EUGRSUZ_F00450
- EUGRSUZ_K02321
- EUGRSUZ_L02031
- EUGRSUZ_H02979
- LOC104442787 (oligopeptide transporter 1)
- EUGRSUZ_L02793
- LOC104436243 (protein NRT1/ PTR FAMILY 1.2)
- EUGRSUZ_E00060
- EUGRSUZ_E02706
- LOC104455594 (protein NRT1/ PTR FAMILY 5.2)
- LOC104417200 (protein NRT1/ PTR FAMILY 5.2)
- XM_030629211.1

MapMan bin: transport > peptides and oligopeptides
Identifier: 34.13
Parent bin: transport
